Arginine and proline metabolism - Paenalkalicoccus suaedae
KEGG pathway psua00330
Organism: Paenalkalicoccus suaedae (Prokaryotes > Bacteria > Bacilli > Paenalkalicoccus)
Genes are placed on KEGG's reference pathway by orthology. The organism may not use every step.
Class: Metabolism > Amino acid metabolism

[Polyamine biosynthesis, arginine => agmatine => putrescine => spermidine (module M00133, complete in this genome)]
Step 1: L-Arginine => Agmatine. L-Arginine <=> Agmatine + CO2 (R00566, EC 4.1.1.19). Catalysed by arginine decarboxylase: FLK61_33305.
Step 2: Agmatine => Putrescine. Agmatine + H2O <=> Putrescine + Urea (R01157, EC 3.5.3.11). Catalysed by agmatinase: speB (FLK61_40070).
Step 3: New starting compound: S-Adenosyl-L-methionine => S-Adenosylmethioninamine. S-Adenosyl-L-methionine + H+ <=> S-Adenosylmethioninamine + CO2 (R00178, EC 4.1.1.50). Catalysed by S-adenosylmethionine decarboxylase: FLK61_35765.
Step 4: S-Adenosylmethioninamine + Putrescine => Spermidine. S-Adenosylmethioninamine + Putrescine <=> 5'-Methylthioadenosine + Spermidine (R01920, EC 2.5.1.16). Catalysed by spermidine synthase: speE (FLK61_40075).

[Proline metabolism (module M00972, complete in this genome)]
Step 1: L-Ornithine <=> L-Glutamate 5-semialdehyde. L-Ornithine + 2-Oxoglutarate <=> L-Glutamate 5-semialdehyde + L-Glutamate (R00667, EC 2.6.1.13). Catalysed by ornithine--oxo-acid transaminase: FLK61_25765.
Step 2: L-Glutamate 5-semialdehyde <=> (S)-1-Pyrroline-5-carboxylate. L-Glutamate 5-semialdehyde <=> (S)-1-Pyrroline-5-carboxylate + H2O (R03314). Non-enzymatic.
Step 3: (S)-1-Pyrroline-5-carboxylate <=> L-Proline. L-Proline + NAD+ <=> (S)-1-Pyrroline-5-carboxylate + NADH + H+ (R01248, EC 1.5.1.2). Catalysed by pyrroline-5-carboxylate reductase: proC (FLK61_30245), FLK61_36275. Alternatively: L-Proline + NADP+ <=> (S)-1-Pyrroline-5-carboxylate + NADPH + H+ (R01251, EC 1.5.1.2). Catalysed by pyrroline-5-carboxylate reductase: proC, FLK61_36275.
Step 4: L-Proline => (S)-1-Pyrroline-5-carboxylate. L-Proline + Quinone <=> (S)-1-Pyrroline-5-carboxylate + Hydroquinone (R01253, EC 1.5.5.2). Catalysed by proline dehydrogenase: FLK61_25770.

[Proline biosynthesis, glutamate => proline (module M00015, complete in this genome)]
Step 1: L-Glutamate => L-Glutamyl 5-phosphate. ATP + L-Glutamate <=> ADP + L-Glutamyl 5-phosphate (R00239, EC 2.7.2.11). Catalysed by glutamate 5-kinase: proB (FLK61_31615).
Step 2: L-Glutamyl 5-phosphate => L-Glutamate 5-semialdehyde. L-Glutamate 5-semialdehyde + Orthophosphate + NADP+ <=> L-Glutamyl 5-phosphate + NADPH + H+ (R03313, EC 1.2.1.41). Catalysed by glutamate-5-semialdehyde dehydrogenase: FLK61_31610.
Step 3: L-Glutamate 5-semialdehyde <=> (S)-1-Pyrroline-5-carboxylate. L-Glutamate 5-semialdehyde <=> (S)-1-Pyrroline-5-carboxylate + H2O (R03314). Non-enzymatic.
Step 4: (S)-1-Pyrroline-5-carboxylate <=> L-Proline. Reaction R01251 (proC, FLK61_36275), as in step 3 of module M00972.

[GABA biosynthesis, eukaryotes, putrescine => GABA (module M00135, complete in this genome)]
Step 1: Putrescine => N-Acetylputrescine. Reaction R01156. No gene is listed for this step.
Step 2: N-Acetylputrescine => N4-Acetylaminobutanal. N-Acetylputrescine + H2O + Oxygen <=> N4-Acetylaminobutanal + Ammonia + Hydrogen peroxide (R04025, EC 1.4.3.4). Catalysed by monoamine oxidase: FLK61_36255.
Step 3: N4-Acetylaminobutanal => 4-Acetamidobutanoate. N4-Acetylaminobutanal + NAD+ + H2O <=> 4-Acetamidobutanoate + NADH + H+ (R05050, EC 1.2.1.3). Catalysed by aldehyde dehydrogenase (NAD+): FLK61_27820.
Step 4: 4-Acetamidobutanoate => 4-Aminobutanoate. Reaction R01987. No gene is listed for this step.

[Further reactions]
* L-Glutamate 5-semialdehyde => L-Glutamate. L-Glutamate 5-semialdehyde + NADP+ + H2O <=> L-Glutamate + NADPH + H+ (R13148, EC 1.2.1.88). Catalysed by 1-pyrroline-5-carboxylate dehydrogenase: pruA (FLK61_25760).
* L-Arginine => L-Ornithine. L-Arginine + H2O <=> L-Ornithine + Urea (R00551, EC 3.5.3.1). Catalysed by arginase: rocF (FLK61_25775).
* N(omega)-Hydroxyarginine => Nitric oxide. 2 N(omega)-Hydroxyarginine + Reduced flavodoxin + 2 Oxygen <=> 2 L-Citrulline + 2 Nitric oxide + Oxidized flavodoxin + 2 H2O (R11713, EC 1.14.14.47). Catalysed by nitric-oxide synthase, bacterial: FLK61_27705.
* L-Arginine => N(omega)-Hydroxyarginine. 2 L-Arginine + 2 Reduced flavodoxin + 2 Oxygen <=> 2 N(omega)-Hydroxyarginine + 2 Oxidized flavodoxin + 2 H2O (R11712, EC 1.14.14.47). Catalysed by nitric-oxide synthase, bacterial: FLK61_27705.
* 4-Aminobutyraldehyde => 4-Aminobutanoate. 4-Aminobutyraldehyde + NADP+ + H2O <=> 4-Aminobutanoate + NADPH + H+ (R01986, EC 1.2.1.3). Catalysed by aldehyde dehydrogenase (NAD+): FLK61_27820.
* 4-Aminobutyraldehyde => 4-Aminobutanoate. 4-Aminobutyraldehyde + NAD+ + H2O <=> 4-Aminobutanoate + NADH + H+ (R02549, EC 1.2.1.3). Catalysed by aldehyde dehydrogenase (NAD+): FLK61_27820.
* Putrescine => N-Acetylputrescine. Acetyl-CoA + Putrescine <=> CoA + N-Acetylputrescine (R01154, EC 2.3.1.57). Catalysed by diamine N-acetyltransferase: FLK61_23600.
* L-Glutamate 5-semialdehyde => L-Glutamate. L-Glutamate 5-semialdehyde + NAD+ + H2O <=> L-Glutamate + NADH + H+ (R00245, EC 1.2.1.88). Catalysed by 1-pyrroline-5-carboxylate dehydrogenase: pruA.
* (S)-1-Pyrroline-5-carboxylate => L-Glutamate. (S)-1-Pyrroline-5-carboxylate + NAD+ + 2 H2O <=> L-Glutamate + NADH + H+ (R00707, EC 1.2.1.88). Catalysed by 1-pyrroline-5-carboxylate dehydrogenase: pruA.
* L-1-Pyrroline-3-hydroxy-5-carboxylate => Hydroxyproline. Hydroxyproline + NAD+ <=> L-1-Pyrroline-3-hydroxy-5-carboxylate + NADH + H+ (R03291, EC 1.5.1.2). Catalysed by pyrroline-5-carboxylate reductase: proC, FLK61_36275.
* L-1-Pyrroline-3-hydroxy-5-carboxylate => Hydroxyproline. Hydroxyproline + NADP+ <=> L-1-Pyrroline-3-hydroxy-5-carboxylate + NADPH + H+ (R03293, EC 1.5.1.2). Catalysed by pyrroline-5-carboxylate reductase: proC, FLK61_36275.
* L-4-Hydroxyglutamate semialdehyde => L-erythro-4-Hydroxyglutamate. L-erythro-4-Hydroxyglutamate + NADH + H+ <=> L-4-Hydroxyglutamate semialdehyde + NAD+ + H2O (R05051, EC 1.2.1.88). Catalysed by 1-pyrroline-5-carboxylate dehydrogenase: pruA.
* L-erythro-4-Hydroxyglutamate => (4R)-4-Hydroxy-2-oxoglutarate. L-erythro-4-Hydroxyglutamate + 2-Oxoglutarate <=> (4R)-4-Hydroxy-2-oxoglutarate + L-Glutamate (R05052, EC 2.6.1.1). Catalysed by aspartate aminotransferase: FLK61_30910.
* L-1-Pyrroline-3-hydroxy-5-carboxylate => L-erythro-4-Hydroxyglutamate. L-1-Pyrroline-3-hydroxy-5-carboxylate + NAD+ + 2 H2O <=> L-erythro-4-Hydroxyglutamate + NADH + H+ (R04444, EC 1.2.1.88). Catalysed by 1-pyrroline-5-carboxylate dehydrogenase: pruA.
* L-1-Pyrroline-3-hydroxy-5-carboxylate => L-erythro-4-Hydroxyglutamate. L-1-Pyrroline-3-hydroxy-5-carboxylate + NADP+ + 2 H2O <=> L-erythro-4-Hydroxyglutamate + NADPH + H+ (R04445, EC 1.2.1.88). Catalysed by 1-pyrroline-5-carboxylate dehydrogenase: pruA.

[Modules complete in this genome]
* Polyamine biosynthesis, arginine => agmatine => putrescine => spermidine (M00133)
* GABA biosynthesis, eukaryotes, putrescine => GABA (M00135)
* Proline biosynthesis, glutamate => proline (M00015)
* Proline degradation, proline => glutamate (M00970)
* Proline metabolism (M00972)
